Pathway: Integrated stress response (ISR) signaling pathway - Roseateles amylovorans
KEGG pathway roi04156
Organism: Roseateles amylovorans (Prokaryotes > Bacteria > Betaproteobacteria > Roseateles)
Genes are placed on KEGG's reference pathway by orthology. The organism may not use every step.
Only part of this genome's gene assignments is listed here.
Class: Cellular Processes > Cell growth and death

Genes
* dnaK (N4261_18640): molecular chaperone DnaK [K04043]
* groL (N4261_05490): chaperonin GroEL [K04077; EC 5.6.1.7]
* htpG (N4261_05030): molecular chaperone HtpG [K04079]
* N4261_10780: gamma-glutamylcyclotransferase [K07232; EC 4.3.2.7]
